Adenosylcobalamin biosynthesis in Gluconacetobacter johannae

Class: Cofactor biosynthesis. Proteins placed by automatic annotation (unreviewed entries).

Sub-pathway: cob(II)yrinate a,c-diamide from sirohydrochlorin (anaerobic route)
Step 10 of 10: cobyrinate a,c-diamide synthase (glutamine-hydrolyzing) (EC 6.3.5.11). Genes: cbiA (HLH21_02790, A0A7W4P2B7)
  cob(II)yrinate + 2 L-glutamine + 2 ATP + 2 H2O = cob(II)yrinate a,c diamide + 2 L-glutamate + 2 ADP + 2 phosphate + 2 H(+) [RHEA:26289]

Sub-pathway: adenosylcobalamin from cob(II)yrinate a,c-diamide
Step 2 of 7: corrinoid adenosyltransferase (EC 2.5.1.17). Genes: cobO (HLH21_02850, A0A7W4J550), HLH21_13505 (A0A7W4P7H1)
  2 cob(II)yrinate a,c diamide + reduced [electron-transfer flavoprotein] + 2 ATP = 2 adenosylcob(III)yrinate a,c-diamide + 2 triphosphate + oxidized [electron-transfer flavoprotein] + 3 H(+) [RHEA:11528]
  2 cob(II)alamin + reduced [electron-transfer flavoprotein] + 2 ATP = 2 adenosylcob(III)alamin + 2 triphosphate + oxidized [electron-transfer flavoprotein] + 3 H(+) [RHEA:28671]
Step 5 of 7: adenosylcobinamide-phosphate guanylyltransferase (EC 2.7.7.62); adenosylcobinamide kinase (EC 2.7.1.156). Genes: cobU (HLH21_05835, A0A7W4J6A9)
  adenosylcob(III)inamide phosphate + GTP + H(+) = adenosylcob(III)inamide-GDP + diphosphate [RHEA:22712]
  adenosylcob(III)inamide + ATP = adenosylcob(III)inamide phosphate + ADP + H(+) [RHEA:15769]
  adenosylcob(III)inamide + GTP = adenosylcob(III)inamide phosphate + GDP + H(+) [RHEA:15765]
Step 7 of 7: adenosylcobinamide-GDP ribazoletransferase (EC 2.7.8.26). Genes: cobS (HLH21_05845, A0A7W4P2R8)
  alpha-ribazole + adenosylcob(III)inamide-GDP = adenosylcob(III)alamin + GMP + H(+) [RHEA:16049]
  alpha-ribazole 5'-phosphate + adenosylcob(III)inamide-GDP = adenosylcob(III)alamin 5'-phosphate + GMP + H(+) [RHEA:23560]

Sub-pathway: precorrin-2 from uroporphyrinogen III
Step 1 of 1: uroporphyrinogen-III C-methyltransferase (EC 2.1.1.107); precorrin-2 dehydrogenase (EC 1.3.1.76); sirohydrochlorin ferrochelatase (EC 4.99.1.4). Genes: cobA (HLH21_12850, A0A7W4J8T6)
  uroporphyrinogen III + 2 S-adenosyl-L-methionine = precorrin-2 + 2 S-adenosyl-L-homocysteine + H(+) [RHEA:32459]
  precorrin-2 + NAD(+) = sirohydrochlorin + NADH + 2 H(+) [RHEA:15613]
  siroheme + 2 H(+) = sirohydrochlorin + Fe(2+) [RHEA:24360]

Not placed at a step:
Member: threonine-phosphate decarboxylase (EC 4.1.1.81). Genes: HLH21_02785 (A0A7W4P280)
  O-phospho-L-threonine + H(+) = (R)-1-aminopropan-2-yl phosphate + CO2 [RHEA:11492]
Other members. Genes: HLH21_02820 (A0A7W4J509), cobQ (HLH21_02855, A0A7W4J518), HLH21_02810 (A0A7W4J562), HLH21_02825 (A0A7W4J586), cobJ (HLH21_02815, A0A7W4J5K4), cobD (HLH21_02860, A0A7W4P285), cobM (HLH21_02795, A0A7W4P4A8), cbiE (HLH21_02805, A0A7W4P5H4)
